Piscirickettsia salmonis Psal-099

Carbohydrate-active enzymes of this genome, by CAZy family (locus or protein name [GenBank protein]).
Taxonomy ID: 1238
Lineage: cellular organisms; Bacteria; Pseudomonadati; Pseudomonadota; Gammaproteobacteria; Thiotrichales; Piscirickettsiaceae; Piscirickettsia
Glycoside Hydrolases (GH) in 12 proteins; GlycosylTransferases (GT) in 22 proteins; Carbohydrate Esterases (CE) in 3 proteins; Carbohydrate-Binding Modules (CBM) in 2 proteins

GH3 (2): Psal099_00046 [QGO75597.1]; Psal099_02101 (NagZ) [QGO77586.1]
GH17 (1): Psal099_01226 [QGO76725.1]
GH23 (1): Psal099_01540 (SlT) [QGO77034.1]
GH23+CBM50+CBM50+CBM50+CBM50+CBM50 (1): Psal099_01708 (MltD) [QGO77201.1]
GH32 (1): Psal099_02242 (SacA) [QGO77727.1]
GH73 (1): Psal099_01292 (FlgJ) [QGO76791.1]
GH103 (1): Psal099_00406 (MltB) [QGO75939.1]
GHnc (4): Psal099_01362 [QGO76859.1]; Psal099_01214 [QGO76714.1]; Psal099_02029 [QGO77514.1]; Psal099_00806 [QGO76322.1]
GT2 (5): Psal099_00837 (GpgS) [QGO76352.1]; Psal099_00838 (HyaD) [QGO76353.1]; Psal099_03110 [QGO78564.1]; Psal099_00703 (ArnC) [QGO76222.1]; Psal099_00112 [QGO75658.1]
GT4 (4): Psal099_02775 [QGO78242.1]; Psal099_02778 (Mfpsa_1) [QGO78243.1]; Psal099_03108 (Mfpsa_2) [QGO78562.1]; Psal099_03107 (PimB) [QGO78561.1]
GT9 (2): Psal099_00835 (RfaF) (fragment) [QGO76350.1]; Psal099_00836 (RfaC) [QGO76351.1]
GT19 (1): Psal099_02477 (LpxB) [QGO77954.1]
GT28 (1): Psal099_00017 (MurG) [QGO75570.1]
GT30 (1): Psal099_00840 (WaaA) [QGO76355.1]
GT41 (2): Psal099_02080 [QGO77565.1]; Psal099_01177 [QGO76677.1]
GT51 (2): Psal099_00275 (MrcB) [QGO75812.1]; Psal099_00140 (MrcA) [QGO75686.1]
GT83 (1): Psal099_00700 (ArnT) [QGO76219.1]
GT119 (2): Psal099_00016 (FtsW) [QGO75569.1]; Psal099_00405 (MrdB) [QGO75938.1]
GTnc (1): Psal099_02766 (PseG) [QGO78233.1]
CE4 (2): Psal099_00416 (fragment) [QGO75949.1]; Psal099_00417 (fragment) [QGO75950.1]
CE11 (1): Psal099_00023 (LpxC) [QGO75576.1]
CBM50 (1): Psal099_01881 (AmiC) [QGO77369.1]